Target: Srpk1
Organism: Rattus norvegicus (translated from human by orthology)
Identifier: Q4KLN3

Regulation collected from pathway and interaction resources:
1. Phosphorylation at Ser51 by Csnk2a1 [HPRD, KEA, PhosphoNetworks, PhosphoSite, phosphoELM; PMID 12565829, 17081983]; Csnk2b [HPRD, KEA, PhosphoSite, phosphoELM; PMID 12565829, 17081983]; Csnk2a2 [HPRD, PhosphoSite, phosphoELM]
2. Phosphorylation at Ser309 by Srpk1 [HPRD, PhosphoSite, SIGNOR, phosphoELM; PMID 22727668]